Exchange and demand reactions in Luteimonas mephitis DSM 12574
Subsystem of EMBL GEMs Luteimonas mephitis DSM 12574, a genome-scale metabolic model of Luteimonas mephitis DSM 12574. It holds 117 reactions.

Boundary reactions, extracellular space, both ways: (R)-Propane-1,2-diol; D-Glucose; H2O; H+; 2-Phosphoglycolate; 3,4-Dihydroxybenzoate; 3-Methylbutanoic acid; 4-Aminobenzoate; 4-Hydroxybenzoate; Chloride; L-alanine-D-glutamate-meso-2,6-diaminoheptanedioate-D-alanine; 4-Aminobutanoate; Acetoacetate; Acetaldehyde; Choline; Phosphate; Adenosine; Inosine; Ammonium; D-Alanine; L-Arginine; D Arabinose; Fe3+; L-Lysine; Ornithine; L-Aspartate; Potassium; L-Proline; Methanol; Butyrate (n-C4:0); Benzoate; Calcium; Citrate; L-Citrulline; Magnesium; Mn2+; Co2+; Zinc; Succinate; Cold adapted KDO(2)-lipid (A); CO2; Cu2+; Cu+; O2; L-Glutamate; Cytidine; Deoxyadenosine; Deoxyinosine; Decanoate (n-C10:0); Deoxycytidine; Dodecanoate (n-C12:0); Deoxyguanosine; Deoxyuridine; Phosphoethanolamine KDO(2)-lipid (A); Hexadecanoate (n-C16:0); Hexadecenoate (n-C16:1); Octadecanoate (n-C18:0); Octadecenoate (n-C18:1); Tetradecanoate (n-C14:0); Fe2+; Enterochelin; Fe-enterobactin; D-Fructose; Fumarate; Sn-Glycero-3-phosphoethanolamine; Glycerophosphoglycerol; D-Glucosamine 6-phosphate; Reduced glutathione; D-Gluconate; D-Glucuronate; Glycerol 3-phosphate; Glycine betaine; Glycolate; Glycogen; Guanosine; Oxidized glutathione; Hydrogen peroxide; Hydrogen sulfide; L-Histidine; 4-Hydroxyphenylacetate; Isobutyrate; L-Isoleucine; KDO(2)-lipid IV(A); D-Mannose 1-phosphate; D-Mannose; Nitrous oxide; NMN; Nitrite; N Ribosylnicotinamide C11H15N2O5; Nitric oxide; Uridine; Undecaprenyl diphosphate galactose-rhamnose-mannose-abequose-acetyl; Octanoate (n-C8:0); Phenylacetic acid; Propanal; Propionate (n-C3:0); Pyridoxine; Sulfate; L-Valine; Spermidine; Urea; D-Ribose; Salmochelin-S4-Fe-III; Salmochelin-S4; Shikimate; Sulfur; D-tartrate; L-tartrate; Thymidine; Tetradecenoate (n-C14:1); Xanthine; Xanthosine.

Boundary reactions, cytosol, leaves the system: 2-Octaprenyl-6-hydroxyphenol; 4-Hydroxy-benzyl alcohol; 5'-deoxyribose; Heme O; Lipoate (protein bound).